A KEGG organism pathway
Organism: Dermatophagoides farinae (American house dust mite) (Eukaryotes > Animals > other Arthropods > Chelicerates)
Projected from a reference pathway through KEGG orthologs, so not all of it need apply to this organism.
Only part of this genome's gene assignments is listed here.

## Interactions and regulation (reference wiring, genes placed by orthology)
  Key: -> activation, -| inhibition, => induced expression, =| repressed expression, --- binding, -+- dissociation, ..> indirect effect, -/- lost interaction, ... state change.
  Nrg --- Nrg
  Nrg -> PlexA; 124497208 [ANK2]; 124491272 [KCNQ2]
  124497208 [ANK2] --- kst group (kst, beta-Spec, alpha-Spec, 124493621 [SPTAN])
  Fak -> 124494745 [SRC]/124496865 [SRC]
  124494745 [SRC]/124496865 [SRC] -> Rho1/124500064 [RHOA]
  124494745 [SRC]/124496865 [SRC] -> 124492796 [UNC5] (phosphorylation)
  124492796 [UNC5] -> 124490135 [PTPN11]
  Fak -> 124492796 [UNC5] (phosphorylation)
  124489921 [PAK1] -> 124500545 [CDC42]; 124492717 [RAC1]/124497010 [RAC1]/124497193 [RAC1]
  sl/124492301 [PLCG1] -> D-myo-Inositol 1,4,5-trisphosphate
  cno -> Rap1
  PDZ-GEF -> Rap1
  124498933 [L1CAM] --- 124498933 [L1CAM]
  124498933 [L1CAM] -> 124496652 [FGFR1] group (124496652 [FGFR1], 124497306 [FGFR1], 124497308 [FGFR1], 124498557 [FGFR1]); PlexA; 124497208 [ANK2]
  124498406 [ABL1] -| arm (phosphorylation)
  Akt -| 124492644 [GSK3B]/124496847 [GSK3B] (phosphorylation)
  124492644 [GSK3B]/124496847 [GSK3B] -| arm (phosphorylation)
  cora --- alpha-Spec/124493621 [SPTAN]
  Pax -| Arf6
  Arf6 -> 124492717 [RAC1]/124497010 [RAC1]/124497193 [RAC1]
  Lar --- Lar
  Lar -> Liprin-alpha; 124490786 [TRIO]
  124490786 [TRIO] -> Rho1/124500064 [RHOA]; 124492717 [RAC1]/124497010 [RAC1]/124497193 [RAC1]
  124493411 [LRRC4B] --- Lar
  sns --- sns; 124500506 [KIRREL]
  124500506 [KIRREL] -> pyd; 124492920 [NCK2]; the complex of baz + par-6 + aPKC
  sns -> pyd; 124492920 [NCK2]; the complex of baz + par-6 + aPKC
  124500506 [KIRREL] --- sns; 124500506 [KIRREL]
  Rho1 group (Rho1, 124500064 [RHOA], 124492717 [RAC1], 124497010 [RAC1], 124497193 [RAC1]) -> Fak; Pax; 124490955 [MYLK] (indirect effect)
  Rho1 group -> Actn
  Pkc53E/124495890 [PRKCA] -> 124490825 [P38]; 124494297 [JNK]/124496519 [JNK]; rl (indirect effect)
  cno -> 124498934 [LMO7]; Actn; 124489911 [SORBS1]; Vinc; 124500545 [CDC42]
  sl/124492301 [PLCG1] -> Calcium cation (indirect effect)
  sl/124492301 [PLCG1] -> rl (indirect effect)
  drk -> Pi3K92E group (Pi3K92E, 124490550 [PIK3R1_2_3], 124497231 [PIK3R1_2_3], 124500072 [PIK3CA_B_D]) (indirect effect)
  Pi3K92E group -> Akt (indirect effect)
  124493734 [VAV] -> sl/124492301 [PLCG1] (indirect effect)
  Pi3K92E group -> Pdk1 (indirect effect)
  Pdk1 -> Akt (indirect effect)

## Genes
  124490955: myosin light chain kinase, smooth muscle-like [K00907; EC 2.7.11.18]
  Pi3K92E (124495310): phosphatidylinositol 4,5-bisphosphate 3-kinase catalytic subunit beta isoform-like [K00922; EC 2.7.1.153]
  124500072: phosphatidylinositol 4,5-bisphosphate 3-kinase catalytic subunit alpha isoform-like [K00922; EC 2.7.1.153]
  124492301: 1-phosphatidylinositol 4,5-bisphosphate phosphodiesterase gamma-1-like [K01116; EC 3.1.4.11]
  sl (124497852): 1-phosphatidylinositol 4,5-bisphosphate phosphodiesterase gamma-1-like [K01116; EC 3.1.4.11]
  arm (124489873): catenin beta 1 [K02105]
  124490550: ras guanine nucleotide exchange factor B-like [K02649]
  124497231: phosphatidylinositol 3-kinase regulatory subunit alpha-like [K02649]
  124495890: LOW QUALITY PROTEIN: calcium-dependent protein kinase C-like [K02677; EC 2.7.11.13]
  Pkc53E (124500567): protein kinase C, brain isozyme-like [K02677; EC 2.7.11.13]
  124492644: glycogen synthase kinase-3-like [K03083; EC 2.7.11.26]
  124496847: glycogen synthase kinase-3-like [K03083; EC 2.7.11.26]
  Traf4 (124495251): LOW QUALITY PROTEIN: uncharacterized protein LOC124495251 [K03175; EC 2.3.2.27]
  baz (124494633): partitioning defective protein 3 [K04237]
  vap (124495825): Ras GTPase-activating protein 1 [K04352]
  Rap1 (124492870): Ras-related protein Rap-1A [K04353]
  124496652: LOW QUALITY PROTEIN: fibroblast growth factor receptor 2-like [K04362; EC 2.7.10.1]
  124497306: fibroblast growth factor receptor 2-like [K04362; EC 2.7.10.1]
  124497308: LOW QUALITY PROTEIN: tyrosine kinase receptor Cad96Ca-like [K04362; EC 2.7.10.1]
  124498557: fibroblast growth factor receptor 2-like isoform X1 [K04362; EC 2.7.10.1]
  drk (124496719): growth factor receptor-bound protein 2-like [K04364]
  Dsor1 (124494243): dual specificity mitogen-activated protein kinase kinase 1-like [K04368; EC 2.7.12.2]
  rl (124497899): mitogen-activated protein kinase 1-like [K04371; EC 2.7.11.24]
  124492717: ras-related protein ced-10-like [K04392]
  124497010: ras-related C3 botulinum toxin substrate 1-like isoform X1 [K04392]
  124497193: ras-related C3 botulinum toxin substrate 1 [K04392]
  124500545: cdc42 homolog [K04393]
  124489921: serine/threonine-protein kinase Pak-like [K04409; EC 2.7.11.1]
  124494297: stress-activated protein kinase JNK-like [K04440; EC 2.7.11.24]
  124496519: stress-activated protein kinase JNK-like [K04440; EC 2.7.11.24]
  124490825: mitogen-activated protein kinase 14-like [K04441; EC 2.7.11.24]
  Akt (124495108): RAC-gamma serine/threonine-protein kinase-like [K04456; EC 2.7.11.1]
  Rho1 (124491432): ras-like GTP-binding protein RHO [K04513]
  124500064: rho-related protein racM-like [K04513]
  Appl (124489937): amyloid beta A4 protein [K04520]
  Sh (124497753): potassium voltage-gated channel protein Shaker-like [K04874]
  124491272: potassium voltage-gated channel KQT-like subfamily member 2 [K04927]
  Lar (124490627): tyrosine-protein phosphatase Lar-like isoform X1 [K05695; EC 3.1.3.48]
  Actn (124493099): alpha-actinin-like isoform X1 [K05699]
  Vinc (124495753): vinculin [K05700]
  pyd (124500215): tight junction protein 1 [K05701]
  cno (124500269): afadin [K05702]
  124494745: tyrosine-protein kinase Src64B-like [K05704; EC 2.7.10.2]
  124496865: LOW QUALITY PROTEIN: tyrosine-protein kinase Src-2-like [K05704; EC 2.7.10.2]
  124492715: integrin beta-1-like [K05719]
  124500252: integrin beta-PS-like [K05719]
  Fak (124493116): LOW QUALITY PROTEIN: uncharacterized protein LOC124493116 [K05725; EC 2.7.10.2]
  124490558: tyrosine-protein kinase CSK-like [K05728; EC 2.7.10.4]
  124493734: guanine nucleotide exchange factor VAV [K05730]
  124493112: serine/threonine-protein kinase PAK 2-like [K05733; EC 2.7.11.1]
  mbt (124499191): serine/threonine-protein kinase PAK mbt-like [K05736; EC 2.7.11.1]
  Arpc5 (124498167): actin-related protein 2/3 complex subunit 5-B-like [K05754]
  Arpc4 (124494252): actin-related protein 2/3 complex subunit 4-like [K05755]
  124493020: actin-related protein 2/3 complex subunit 3-like isoform X1 [K05756]
  124497200: actin-related protein 2/3 complex subunit 3-like [K05756]
  Arpc1 (124499609): actin-related protein 2/3 complex subunit 1A-A-like [K05757]
  Arpc2 (124497902): actin-related protein 2/3 complex subunit 2-like [K05758]
  Pax (124499590): paxillin [K05760]
  aPKC (124495812): protein kinase C iota type-like [K06069; EC 2.7.11.13]
  124498934: F-box protein 20 [K06084]
  124489911: uncharacterized protein LOC124489911 isoform X1 [K06086]
  par-6 (124498586): partitioning defective protein 6 [K06093]
  alpha-Spec (124490190): spectrin alpha, non-erythrocytic (fodrin) [K06114]
  124493621: spectrin alpha, non-erythrocytic (fodrin) [K06114]
  beta-Spec (124494645): spectrin beta, non-erythrocytic 1/4/5 [K06115]
  kst (124499343): spectrin beta, non-erythrocytic 1/4/5 [K06115]
  Pdk1 (124496663): 3-phosphoinositide-dependent protein kinase 1-like [K06276; EC 2.7.11.1]
  124491899: integrin alpha 4 [K06483]
  Fas2 (124494573): fasciclin-2-like isoform X1 [K06491]
  124498217: neural cell adhesion molecule 1-B-like [K06491]
  124498933: L1 cell adhesion molecule [K06550]
  124498406: tyrosine-protein kinase abl-1-like [K06619; EC 2.7.10.2]
  Nrg (124489912): neuronal cell adhesion molecule [K06756]
  PlexA (124497351): plexin A [K06820]
  sli (124494957): slit 2 [K06839]
  124490135: tyrosine-protein phosphatase non-receptor type 11-like [K07293; EC 3.1.3.48]
  124497155: tubulin alpha chain [K07374]
  142597888: tubulin alpha chain-like [K07374]
  124490360: tubulin beta chain [K07375]
  124497396: tubulin beta chain-like [K07375]
  124491870: carboxylesterase 5A-like [K07378]
  124498844: LOW QUALITY PROTEIN: neuroligin-4, Y-linked-like [K07378]
  Nrx-IV (124495618): contactin associated protein-like 2 [K07380]
  124492796: netrin receptor unc-5 [K07521]
  Arf6 (124490417): ADP-ribosylation factor 6 [K07941]
  PDZ-GEF (124492113): Rap guanine nucleotide exchange factor 2 [K08018]
  124490786: triple functional domain protein-like [K08810; EC 2.7.11.1]
  124497208: ankyrin-2 [K09255]
  142597343: dynein light chain LC8-type [K10418]
  124495267: myosin light chain 6 [K12751]
  Mlc-c (124500226): myosin light chain 6 [K12751]
  124490641: myosin regulatory light chain 2-like [K12755]
  sqh (124499629): myosin regulatory light chain 12 [K12757]
  124493411: netrin-G3 ligand [K16360]
  Arp2 (124495634): actin-related protein 2-like isoform X1 [K17260]
  Arp3 (124499760): actin-related protein 3-like [K18584]
  124492920: NCK adaptor protein 2 [K19862]
  124492426: type-2 histone deacetylase 1-like [K20128]
  124492745: GATA zinc finger domain-containing protein 14-like isoform X1 [K20128]
  cora (124492116): band 4.1-like protein 1/2/3 [K23961]
  sns (124500389): nephrin-like isoform X1 [K24496]
  124500506: LOW QUALITY PROTEIN: irregular chiasm C-roughest protein-like [K25874]
  Liprin-alpha (124492114): liprin-alpha-1-like [K26226]
  124496664: MAGUK p55 subfamily member 6 [K28619]

The pathway described above: IgSF CAM signaling - Dermatophagoides farinae (American house dust mite)
KEGG pathway dfr04517
